# Phenylalanine, tyrosine and tryptophan biosynthesis - Tsuneonella dongtanensis
KEGG pathway ado00400
Organism: Tsuneonella dongtanensis (Prokaryotes > Bacteria > Alphaproteobacteria > Tsuneonella)
Derived from the reference map by orthology, which does not show that the pathway is active here.
Class: Metabolism > Amino acid metabolism

[Shikimate pathway, phosphoenolpyruvate + erythrose-4P => chorismate (module M00022, complete in this genome)]
1) Phosphoenolpyruvate + D-Erythrose 4-phosphate => 2-Dehydro-3-deoxy-D-arabino-heptonate 7-phosphate. Phosphoenolpyruvate + D-Erythrose 4-phosphate + H2O <=> 2-Dehydro-3-deoxy-D-arabino-heptonate 7-phosphate + Orthophosphate (R01826, EC 2.5.1.54). Catalysed by 3-deoxy-7-phosphoheptulonate synthase: aroH (A6F68_01853).
2) 2-Dehydro-3-deoxy-D-arabino-heptonate 7-phosphate => 3-Dehydroquinate. 2-Dehydro-3-deoxy-D-arabino-heptonate 7-phosphate <=> 3-Dehydroquinate + Orthophosphate (R03083, EC 4.2.3.4). Catalysed by 3-dehydroquinate synthase: aroB (A6F68_01898).
3) 3-Dehydroquinate <=> 3-Dehydroshikimate. 3-Dehydroquinate <=> 3-Dehydroshikimate + H2O (R03084, EC 4.2.1.10). Catalysed by 3-dehydroquinate dehydratase II: aroQ (A6F68_02695).
4) 3-Dehydroshikimate <=> Shikimate. Shikimate + NADP+ <=> 3-Dehydroshikimate + NADPH + H+ (R02413, EC 1.1.1.25). Catalysed by shikimate dehydrogenase: aroE (A6F68_00486).
5) Shikimate => Shikimate 3-phosphate. ATP + Shikimate <=> ADP + Shikimate 3-phosphate (R02412, EC 2.7.1.71). Catalysed by shikimate kinase: aroK (A6F68_01899).
6) Shikimate 3-phosphate <=> 5-O-(1-Carboxyvinyl)-3-phosphoshikimate. Phosphoenolpyruvate + Shikimate 3-phosphate <=> Orthophosphate + 5-O-(1-Carboxyvinyl)-3-phosphoshikimate (R03460, EC 2.5.1.19). Catalysed by 3-phosphoshikimate 1-carboxyvinyltransferase: aroA (A6F68_02399).
7) 5-O-(1-Carboxyvinyl)-3-phosphoshikimate => Chorismate. 5-O-(1-Carboxyvinyl)-3-phosphoshikimate <=> Chorismate + Orthophosphate (R01714, EC 4.2.3.5). Catalysed by chorismate synthase: aroC (A6F68_01157).

[Tryptophan biosynthesis, chorismate => tryptophan (module M00023, complete in this genome)]
1) Chorismate => Anthranilate. Chorismate + Ammonia <=> Anthranilate + Pyruvate + H2O (R00985, EC 4.1.3.27). Catalysed by anthranilate synthase component I: trpE (A6F68_02206); anthranilate synthase component II: trpG (A6F68_02209). Alternatively: Chorismate + L-Glutamine <=> Anthranilate + Pyruvate + L-Glutamate (R00986, EC 4.1.3.27). Catalysed by anthranilate synthase component I: trpE; anthranilate synthase component II: trpG.
2) Anthranilate <=> N-(5-Phospho-D-ribosyl)anthranilate. N-(5-Phospho-D-ribosyl)anthranilate + Diphosphate <=> Anthranilate + 5-Phospho-alpha-D-ribose 1-diphosphate (R01073, EC 2.4.2.18). Catalysed by anthranilate phosphoribosyltransferase: trpD (A6F68_02210).
3) N-(5-Phospho-D-ribosyl)anthranilate <=> 1-(2-Carboxyphenylamino)-1-deoxy-D-ribulose 5-phosphate (R03509, EC 5.3.1.24). Catalysed by phosphoribosylanthranilate isomerase: trpF (A6F68_01394).
4) 1-(2-Carboxyphenylamino)-1-deoxy-D-ribulose 5-phosphate <=> Indoleglycerol phosphate. 1-(2-Carboxyphenylamino)-1-deoxy-D-ribulose 5-phosphate <=> Indoleglycerol phosphate + CO2 + H2O (R03508, EC 4.1.1.48). Catalysed by indole-3-glycerol phosphate synthase: trpC (A6F68_02211).
5) Indoleglycerol phosphate <=> L-Tryptophan. L-Serine + Indoleglycerol phosphate <=> L-Tryptophan + D-Glyceraldehyde 3-phosphate + H2O (R02722, EC 4.2.1.20). Catalysed by tryptophan synthase alpha chain: trpA (A6F68_01391); tryptophan synthase beta chain: trpB (A6F68_01393).

[Phenylalanine biosynthesis, chorismate => phenylpyruvate => phenylalanine (module M00024, complete in this genome)]
1) Chorismate <=> Prephenate (R01715, EC 5.4.99.5). Catalysed by chorismate mutase: tyrA_2 (A6F68_02673).
2) Prephenate => Phenylpyruvate. Prephenate <=> Phenylpyruvate + H2O + CO2 (R01373, EC 4.2.1.51). Catalysed by prephenate dehydratase: pheA (A6F68_01188).
3) Phenylpyruvate <=> L-Phenylalanine. L-Phenylalanine + 2-Oxoglutarate <=> Phenylpyruvate + L-Glutamate (R00694, EC 2.6.1.57, 2.6.1.9). Catalysed by histidinol-phosphate aminotransferase: hisC2 (A6F68_00751); aromatic-amino-acid transaminase: aspC (A6F68_01138).

[Tyrosine biosynthesis, chorismate => arogenate => tyrosine (module M00040, complete in this genome)]
1) Chorismate <=> Prephenate. Reaction R01715 (tyrA_2), as in step 1 of module M00024.
2) Prephenate => L-Arogenate. Oxaloacetate + L-Arogenate <=> L-Aspartate + Prephenate (R01731, EC 2.6.1.57). Catalysed by aromatic-amino-acid transaminase: aspC.
3) L-Arogenate => L-Tyrosine. L-Arogenate + NAD+ <=> L-Tyrosine + CO2 + NADH + H+ (R00732, EC 1.3.1.43). Catalysed by cyclohexadieny/prephenate dehydrogenase: tyrA_1 (A6F68_00750).

[Tyrosine biosynthesis, chorismate => HPP => tyrosine (module M00025, partly present)]
1) Chorismate <=> Prephenate. Reaction R01715 (tyrA_2), as in step 1 of module M00024.
2) Prephenate <=> 3-(4-Hydroxyphenyl)pyruvate. Prephenate + NAD+ <=> 3-(4-Hydroxyphenyl)pyruvate + CO2 + NADH + H+ (R01728, EC 1.3.1.12). Catalysed by cyclohexadieny/prephenate dehydrogenase: tyrA_1.
3) 3-(4-Hydroxyphenyl)pyruvate <=> L-Tyrosine. L-Tyrosine + 2-Oxoglutarate <=> 3-(4-Hydroxyphenyl)pyruvate + L-Glutamate (R00734, EC 2.6.1.57, 2.6.1.9). Catalysed by histidinol-phosphate aminotransferase: hisC2; aromatic-amino-acid transaminase: aspC.

[Further reactions]
* L-Arogenate => L-Phenylalanine. L-Arogenate <=> L-Phenylalanine + H2O + CO2 (R00691, EC 4.2.1.51). Catalysed by prephenate dehydratase: pheA.
* Indoleglycerol phosphate <=> Indole. Indoleglycerol phosphate <=> Indole + D-Glyceraldehyde 3-phosphate (R02340, EC 4.2.1.20). Catalysed by tryptophan synthase alpha chain: trpA; tryptophan synthase beta chain: trpB.
* Indole => L-Tryptophan. L-Serine + Indole <=> L-Tryptophan + H2O (R00674, EC 4.2.1.20). Catalysed by tryptophan synthase alpha chain: trpA; tryptophan synthase beta chain: trpB.
* L-Phenylalanine => L-Tyrosine. Tetrahydrobiopterin + L-Phenylalanine + Oxygen <=> Dihydrobiopterin + L-Tyrosine + H2O (R01795, EC 1.14.16.1). Catalysed by phenylalanine-4-hydroxylase: phhA (A6F68_00322).

[Modules complete in this genome]
* Shikimate pathway, phosphoenolpyruvate + erythrose-4P => chorismate (M00022)
* Tryptophan biosynthesis, chorismate => tryptophan (M00023)
* Phenylalanine biosynthesis, chorismate => phenylpyruvate => phenylalanine (M00024)
* Tyrosine biosynthesis, chorismate => arogenate => tyrosine (M00040)
